A KEGG organism pathway
Organism: Caenorhabditis elegans (nematode) (Eukaryotes > Animals > other Ecdysozoa > Nematodes)
Derived from the reference map by orthology, which does not show that the pathway is active here.

## Reaction sequence 1 (genes listed for only part of it)
(1) D-Glucose 1-phosphate => UDP-glucose. UTP + D-Glucose 1-phosphate <=> Diphosphate + UDP-glucose (R00289, EC 2.7.7.9). Catalysed by UTP--glucose-1-phosphate uridylyltransferase: rml-1 (CELE_K08E3.5).
(2) UDP-glucose => Amylose. UDP-glucose + Amylose <=> UDP + Amylose (R00292, EC 2.4.1.11). Catalysed by glycogen synthase: gsy-1 (CELE_Y46G5A.31); glycogenin: gyg-1 (CELE_F56B6.4), gyg-2 (CELE_T25E12.5).
(3) From the substrate of step 1: D-Glucose 1-phosphate => ADP-glucose. Reaction R00948. No gene is listed for this step.
(4) ADP-glucose => Amylose. Reaction R02421. No gene is listed for this step.
(5) Amylose <=> Starch (R02110, EC 2.4.1.18). Catalysed by 1,4-alpha-glucan branching enzyme: T04A8.7 (CELE_T04A8.7).

## Reaction sequence 2
(1) Starch => D-Glucose 1-phosphate. Starch + Orthophosphate <=> Amylose + D-Glucose 1-phosphate (R02111, EC 2.4.1.1). Catalysed by glycogen phosphorylase: pygl-1 (CELE_T22F3.3); glycogen debranching enzyme: agl-1 (CELE_R06A4.8).
(2) D-Glucose 1-phosphate <=> D-Glucose 6-phosphate (R08639, EC 5.4.2.2). Catalysed by phosphoglucomutase: pgm-1 (CELE_R05F9.6).

## Further reactions
D-Glucose => D-Glucose 6-phosphate. ATP + D-Glucose <=> ADP + D-Glucose 6-phosphate (R00299, EC 2.7.1.1). Catalysed by hexokinase: hxk-1 (CELE_F14B4.2).
alpha,alpha-Trehalose => D-Glucose. alpha,alpha-Trehalose + H2O <=> 2 D-Glucose (R00010, EC 3.2.1.28). Catalysed by alpha,alpha-trehalase: tre-5 (CELE_C23H3.7), tre-1 (CELE_F57B10.7), tre-2 (CELE_T05A12.2), tre-3 (CELE_W05E10.4).
D-Glucose 6-phosphate <=> D-Fructose 6-phosphate (R00771, EC 5.3.1.9). Catalysed by glucose-6-phosphate isomerase: gpi-1 (CELE_Y87G2A.8).
Cellobiose => D-Glucose. Cellobiose + H2O <=> 2 D-Glucose (R00306, EC 3.2.1.21). Catalysed by beta-glucosidase: klo-1 (CELE_C50F7.10).
Cellodextrin => Cellobiose + D-Glucose. Cellodextrin + (n-2) H2O <=> (n-2) D-Glucose + Cellobiose (R02887, EC 3.2.1.21). Catalysed by beta-glucosidase: klo-1.
Starch <=> Dextrin + Maltose (R02112, EC 3.2.1.1). Catalysed by alpha-amylase: C50B6.7 (CELE_C50B6.7).
Maltose => D-Glucose. Maltose + H2O <=> 2 D-Glucose (R00028, EC 3.2.1.20). Catalysed by alpha-glucosidase: aagr-1 (CELE_D2096.3).
Maltodextrin => Maltose. Maltodextrin + H2O <=> Maltose (R11262, EC 3.2.1.1). Catalysed by alpha-amylase: C50B6.7.
Sucrose => D-Glucose + D-Fructose. Sucrose + H2O <=> D-Fructose + D-Glucose (R00801, EC 3.2.1.20). Catalysed by alpha-glucosidase: aagr-1.
D-Fructose => D-Fructose 6-phosphate. ATP + D-Fructose <=> ADP + D-Fructose 6-phosphate (R00760, EC 2.7.1.1). Catalysed by hexokinase: hxk-1.
beta-D-Glucoside => D-Glucose. beta-D-Glucoside + H2O <=> D-Glucose + ROH (R03527, EC 3.2.1.21). Catalysed by beta-glucosidase: klo-1.

## Other genes on the map
pgm-2 (CELE_Y43F4B.5): Phosphoglucomutase-2 [K15779; EC 5.4.2.2, 5.4.2.7]

## Compounds on the reference map, across all species
UDP-glucose; D-Glucose; D-Fructose 6-phosphate; Sucrose; D-Glucose 6-phosphate; D-Fructose; D-Glucose 1-phosphate; Cellobiose; Maltose; Isomaltose; Starch; Dextran; GDP-glucose; ADP-glucose; CDP-glucose; beta-D-Glucose 1-phosphate; alpha,alpha'-Trehalose 6-phosphate; Amylose; Dextrin; Cellulose; beta-D-Glucoside; 1,3-beta-D-Glucan; Cyclomaltodextrin; alpha,alpha-Trehalose; alpha-D-Glucose 1,6-bisphosphate; Levanbiose; Cellodextrin; Maltodextrin; Sucrose 6'-phosphate; Maltose 6'-phosphate; (2,1-beta-D-Fructosyl)n; 6-Phospho-beta-D-glucosyl-(1,4)-D-glucose; 3-Ketosucrose; Levan; 1-alpha-D-[(1->4)-alpha-D-Glucosyl](n-1)-alpha-D-glucopyranoside; Sucrose 6-phosphate; alpha-Maltose 1-phosphate

The pathway described above: Starch and sucrose metabolism - Caenorhabditis elegans (nematode)
KEGG pathway cel00500
Class: Metabolism > Carbohydrate metabolism

## Modules complete in this genome
Glycogen degradation, glycogen => glucose-6P (M00855)
Glycogen biosynthesis, glucose-1P => glycogen/starch (M00854)

## Related pathways
Glycolysis / Gluconeogenesis; Amino sugar and nucleotide sugar metabolism
